Organism: Cyanidioschyzon merolae
Source: MapMan bin assignment (Mercator4 X4, Ensembl Plants 39)

Genes assigned to this bin (1):
- CYME_CMO086C (similar to microsomal signal peptidase)

MapMan bin: Protein modification > peptide maturation > endomembrane system > SPC endoplasmic signal peptidase complex > SPCs3 component
Identifier: 18.14.1.1.4
Parent bin: Protein modification > peptide maturation > endomembrane system > SPC endoplasmic signal peptidase complex
